Organism: Takifugu bimaculatus. Proteins placed by automatic annotation (unreviewed entries).

Other members. Genes: fugu_013217 (A0A4Z2C2L0)

Pathway: 5-phospho-alpha-D-ribose 1-diphosphate biosynthesis (metabolic intermediate biosynthesis) in Takifugu bimaculatus.
